Pyrimidine metabolism in Streptomyces parvulus
Subsystem of KBase model GCF_001660045.1, a genome-scale metabolic model of Streptomyces parvulus. It holds 46 reactions and 34 genes.
The model file names no subsystems; reactions are grouped by the subsystem or pathway that their identifiers have in BiGG, VMH, KEGG or MetaCyc, so a group may be only a fragment of its pathway.

- ATP + CMP + H+ <-> ADP + CDP in the cytosol. ATP:CMP phosphotransferase (EC 2.7.4.14, 2.7.4.25), encoded by cmk.
- CDP + trdrd -> H2O + dCDP + trdox in the cytosol. 2'-Deoxycytidine diphosphate:oxidized-thioredoxin 2'-oxidoreductase (EC 1.17.4.1), encoded by Spa2297_RS22110 or Spa2297_RS22115.
- ATP + dCDP <-> ADP + dCTP in the cytosol. ATP:dCDP phosphotransferase (EC 2.7.4.6), encoded by ndk.
- ATP + H+ + dCMP <-> ADP + dCDP in the cytosol. ATP:dCMP phosphotransferase (EC 2.7.4.14, 2.7.4.25), encoded by cmk.
- NADPH + H+ + trdox <-> NADP + trdrd in the cytosol. NADPH:oxidized-thioredoxin oxidoreductase (EC 1.6.4.5, 1.8.1.9), encoded by trxB and Spa2297_RS14065 and Spa2297_RS04335 and Spa2297_RS02195.
- UDP + trdrd -> H2O + dUDP + trdox in the cytosol. 2'-Deoxyuridine 5'-diphosphate:oxidized-thioredoxin 2'-oxidoreductase (EC 1.17.4.1), encoded by Spa2297_RS22110 or Spa2297_RS22115.
- ATP + dUDP <-> ADP + dUTP in the cytosol. ATP:dUDP phosphotransferase (EC 2.7.4.6), encoded by ndk.
- H2O + dUTP -> PPi + 2 H+ + dUMP in the cytosol. dUTP nucleotidohydrolase (EC 3.6.1.19, 3.6.1.23), encoded by dut.
- ATP + Deoxyuridine <-> ADP + H+ + dUMP in the cytosol. ATP:deoxyuridine 5'-phosphotransferase (EC 2.7.1.21), encoded by Spa2297_RS24785.
- H2O + dUMP -> Phosphate + Deoxyuridine in the cytosol. 2'-Deoxyuridine 5'-monophosphate phosphohydrolase (EC 3.1.3.5), encoded by Spa2297_RS15415.
- Phosphate + Deoxyuridine <-> Uracil + deoxyribose-1-phosphate in the cytosol. deoxyuridine:orthophosphate 2-deoxy-D-ribosyltransferase (EC 2.4.2.1, 2.4.2.23, 2.4.2.3), encoded by Spa2297_RS20815.
- Uracil + ribose-5-phosphate -> H2O + Pseudouridine 5'-phosphate in the cytosol. uracil hydro-lyase (adding D-ribose 5-phosphate;pseudouridine-5'-phosphate-forming) (EC 3.2.-.-, 4.2.1.70), encoded by (truB and truA) or (Spa2297_RS08470 and Spa2297_RS06965).
- Uracil + PRPP -> PPi + H+ + UMP in the cytosol. UMP:diphosphate phospho-alpha-D-ribosyltransferase (EC 2.4.2.9), encoded by pyrR and upp.
- H2O + UMP -> Phosphate + Uridine in the cytosol. Uridine 5'-monophosphate phosphohydrolase (EC 3.1.3.5), encoded by Spa2297_RS15415.
- GTP + Uridine <-> GDP + H+ + UMP in the cytosol. GTP:uridine 5'-phosphotransferase (EC 2.7.1.48), encoded by Spa2297_RS07985.
- ATP + Uridine <-> ADP + H+ + UMP in the cytosol. ATP:uridine 5'-phosphotransferase (EC 2.7.1.48), encoded by Spa2297_RS07985.
- ITP + Uridine <-> H+ + IDP + UMP in the cytosol. ITP:uridine 5'-phosphotransferase (EC 2.7.1.48), encoded by Spa2297_RS07985.
- ITP + Cytidine <-> CMP + H+ + IDP in the cytosol. ITP:cytidine 5'-phosphotransferase (EC 2.7.1.48), encoded by cmk.
- H2O + H+ + Cytidine <-> NH3 + Uridine in the cytosol. Cytidine aminohydrolase (EC 3.5.4.5), encoded by Spa2297_RS20695 and Spa2297_RS24075.
- Phosphate + Thymidine <-> Thymine + deoxyribose-1-phosphate in the cytosol. thymidine:phosphate deoxy-alpha-D-ribosyltransferase (EC 2.4.2.2, 2.4.2.4), encoded by Spa2297_RS20700.
- 5-10-Methylenetetrahydrofolate + dUMP -> dTMP + Dihydrofolate in the cytosol. 5,10-Methylenetetrahydrofolate:dUMP C-methyltransferase (EC 2.1.1.45), no gene assigned.
- H2O + dTMP -> Phosphate + Thymidine in the cytosol. Thymidylate 5'-phosphohydrolase (EC 3.1.3.35, 3.1.3.5), encoded by Spa2297_RS15415.
- ATP + Thymidine <-> ADP + H+ + dTMP in the cytosol. ATP:thymidine 5'-phosphotransferase (EC 2.7.1.21), encoded by Spa2297_RS24785.
- ATP + H+ + dTMP <-> ADP + dTDP in the cytosol. ATP:dTMP phosphotransferase (EC 2.7.4.12, 2.7.4.13, 2.7.4.9), encoded by tmk.
- ATP + dTDP <-> ADP + TTP in the cytosol. ATP:dTDP phosphotransferase (EC 2.7.4.6), encoded by ndk.
- ATP + CDP <-> ADP + CTP in the cytosol. ATP:CDP phosphotransferase (EC 2.7.4.6), encoded by ndk.
- ATP + NH3 + UTP <-> ADP + Phosphate + CTP + 2 H+ in the cytosol. UTP:ammonia ligase(ADP-forming) (EC 6.3.4.2), encoded by Spa2297_RS07005.
- H2O + dCMP -> Phosphate + Deoxycytidine in the cytosol. 2'-Deoxycytidine 5'-monophosphate phosphohydrolase (EC 3.1.3.-, 3.1.3.5), encoded by Spa2297_RS15415.
- H2O + H+ + Deoxycytidine -> NH3 + Deoxyuridine in the cytosol. Deoxycytidine aminohydrolase (EC 3.5.4.14, 3.5.4.5), encoded by Spa2297_RS20695 and Spa2297_RS24075.
- H2O + H+ + Cytosine -> NH3 + Uracil in the cytosol. Cytosine aminohydrolase (EC 3.5.4.1), encoded by Spa2297_RS19545 and Spa2297_RS31530.
- PRPP + Orotate -> PPi + H+ + Orotidylic acid in the cytosol. Orotidine-5'-phosphate:diphosphate phospho-alpha-D-ribosyl-transferase (EC 2.4.2.10), encoded by pyrE.
- H+ + Orotidylic acid -> CO2 + UMP in the cytosol. orotidine-5'-phosphate carboxy-lyase (UMP-forming) (EC 4.1.1.23), encoded by pyrF.
- H2O + S-Dihydroorotate <-> H+ + N-Carbamoyl-L-aspartate in the cytosol. (S)-Dihydroorotate amidohydrolase (EC 3.5.2.3), encoded by Spa2297_RS05600.
- H2O + 2',3'-Cyclic CMP -> H+ + 3'-CMP in the cytosol. 2',3'-Cyclic CMP 3'-nucleotidohydrolase (EC 3.1.4.16), encoded by Spa2297_RS08200.
- H2O + CMP -> Phosphate + Cytidine in the cytosol. Cytidine-5'-monophosphate phosphohydrolase (EC 3.1.3.5, 3.1.3.91), encoded by Spa2297_RS15415.
- GTP + Cytidine <-> GDP + CMP + H+ in the cytosol. GTP:cytidine 5'-phosphotransferase (EC 2.7.1.-, 2.7.1.48), encoded by Spa2297_RS07985.
- ATP + Cytidine <-> ADP + CMP + H+ in the cytosol. ATP:cytidine 5'-phosphotransferase (EC 2.7.1.-, 2.7.1.213, 2.7.1.48), encoded by Spa2297_RS07985.
- UTP + Cytidine <-> UDP + CMP + H+ in the cytosol. UTP:cytidine 5'-phosphotransferase (EC 2.7.1.48), encoded by Spa2297_RS07985.
- H2O + 2',3'-Cyclic UMP -> H+ + 3'-UMP in the cytosol. 2',3'-Cyclic UMP 3'-nucleotidohydrolase (EC 3.1.4.16), encoded by Spa2297_RS08200.
- H2O + H+ + 5-Methylcytosine -> NH3 + Thymine in the cytosol. 5-Methylcytosine aminohydrolase (EC 3.5.4.1), encoded by Spa2297_RS19545 and Spa2297_RS31530.
- H2O + 2 ATP + L-Glutamine + H2CO3 -> 2 ADP + Phosphate + L-Glutamate + 2 H+ + Carbamoylphosphate in the cytosol. hydrogen-carbonate:L-glutamine amido-ligase (ADP-forming, carbamate-phosphorylating) (EC 6.3.5.5), encoded by carB and carA.
- L-Aspartate + Carbamoylphosphate -> Phosphate + H+ + N-Carbamoyl-L-aspartate in the cytosol. Carbamoyl-phosphate:L-aspartate carbamoyltransferase (EC 2.1.3.2), encoded by Spa2297_RS05605.
- H2O + Hydrouracil -> H+ + 3-Ureidopropanoate in the cytosol. 5,6-Dihydrouracil amidohydrolase (EC 3.5.2.2), encoded by hydA.
- H2O + Dihydrothymine -> H+ + 3-Ureidoisobutyrate in the cytosol. 5,6-Dihydrothymine amidohydrolase (EC 3.5.2.2), encoded by hydA.
- ATP + UDP <-> ADP + UTP in the cytosol. ATP:UDP phosphotransferase (EC 2.7.4.6), encoded by ndk.
- H2O + ATP + L-Glutamine + UTP -> ADP + Phosphate + L-Glutamate + CTP + 2 H+ in the cytosol. UTP:L-glutamine amido-ligase (ADP-forming) (EC 6.3.4.2), encoded by Spa2297_RS07005.

Genes: cmk, ndk, Spa2297_RS15415, pyrF, Spa2297_RS19545, Spa2297_RS31530, pyrE, Spa2297_RS05600, Spa2297_RS07985, Spa2297_RS08200, Spa2297_RS20700, Spa2297_RS24785, truB, truA, Spa2297_RS08470, Spa2297_RS06965, pyrR, upp, Spa2297_RS07005, Spa2297_RS05605, carB, carA, Spa2297_RS20695, Spa2297_RS24075, hydA, Spa2297_RS22110, Spa2297_RS22115, Spa2297_RS20815, dut, tmk, trxB, Spa2297_RS14065, Spa2297_RS04335, Spa2297_RS02195